Carbapenem biosynthesis - Agromyces mangrovi Wang et al. 2018
KEGG pathway amav00332
Organism: Agromyces mangrovi Wang et al. 2018 (Prokaryotes > Bacteria > Actinomycetota > Agromyces)
Projected from a reference pathway through KEGG orthologs, so not all of it need apply to this organism.
Class: Metabolism > Biosynthesis of other secondary metabolites

Reactions:
  L-Glutamate => L-Glutamyl 5-phosphate. ATP + L-Glutamate <=> ADP + L-Glutamyl 5-phosphate (R00239, EC 2.7.2.11). Catalysed by glutamate 5-kinase: GCM10025877_33740.
  L-Glutamyl 5-phosphate => L-Glutamate 5-semialdehyde. L-Glutamate 5-semialdehyde + Orthophosphate + NADP+ <=> L-Glutamyl 5-phosphate + NADPH + H+ (R03313, EC 1.2.1.41). Catalysed by glutamate-5-semialdehyde dehydrogenase: proA (GCM10025877_33730).
